Fatty acid degradation - Chamaea fasciata (wrentit)
KEGG pathway cfai00071
Organism: Chamaea fasciata (wrentit) (Eukaryotes > Animals > Birds > Passeriformes)
Genes are placed on KEGG's reference pathway by orthology. The organism may not use every step.
Only part of this genome's gene assignments is listed here.
Class: Metabolism > Lipid metabolism

beta-Oxidation (module M00087, complete in this genome)
Step 1: Palmitoyl-CoA => trans-Hexadec-2-enoyl-CoA. Palmitoyl-CoA + FAD <=> trans-Hexadec-2-enoyl-CoA + FADH2 (R01279, EC 1.3.3.6, 1.3.8.7, 1.3.8.8). Catalysed by acyl-CoA oxidase: ACOX3 (136290863), ACOX1 (136299328); acyl-CoA dehydrogenase: ACADM (136294861), 136304207; long-chain-acyl-CoA dehydrogenase: ACADL (136293108).
Step 2: trans-Hexadec-2-enoyl-CoA <=> (S)-3-Hydroxyhexadecanoyl-CoA. (S)-3-Hydroxyhexadecanoyl-CoA <=> trans-Hexadec-2-enoyl-CoA + H2O (R04738, EC 4.2.1.17). Catalysed by enoyl-CoA hydratase: ECHS1 (136294190); enoyl-CoA hydratase / 3-hydroxyacyl-CoA dehydrogenase / 3,2-trans-enoyl-CoA isomerase: EHHADH (136295524); enoyl-CoA hydratase / long-chain 3-hydroxyacyl-CoA dehydrogenase: HADHA (136287434).
Step 3: (S)-3-Hydroxyhexadecanoyl-CoA <=> 3-Oxopalmitoyl-CoA. (S)-3-Hydroxyhexadecanoyl-CoA + NAD+ <=> 3-Oxopalmitoyl-CoA + NADH + H+ (R04737, EC 1.1.1.211, 1.1.1.35). Catalysed by 3-hydroxyacyl-CoA dehydrogenase: HADH (136291309); enoyl-CoA hydratase / 3-hydroxyacyl-CoA dehydrogenase / 3,2-trans-enoyl-CoA isomerase: EHHADH; enoyl-CoA hydratase / long-chain 3-hydroxyacyl-CoA dehydrogenase: HADHA.
Step 4: 3-Oxopalmitoyl-CoA <=> Tetradecanoyl-CoA + Acetyl-CoA. Tetradecanoyl-CoA + Acetyl-CoA <=> CoA + 3-Oxopalmitoyl-CoA (R03991, EC 2.3.1.16). Catalysed by acetyl-CoA acyltransferase 2: ACAA2 (136288011); acetyl-CoA acyltransferase: HADHB (136287435); acetyl-CoA acyltransferase 1: ACAA1 (136299696).
Step 5: Tetradecanoyl-CoA => trans-Tetradec-2-enoyl-CoA. Tetradecanoyl-CoA + FAD <=> trans-Tetradec-2-enoyl-CoA + FADH2 (R03990, EC 1.3.3.6, 1.3.8.7, 1.3.8.8). Catalysed by acyl-CoA oxidase: ACOX3, ACOX1; acyl-CoA dehydrogenase: ACADM, 136304207; long-chain-acyl-CoA dehydrogenase: ACADL.
Step 6: trans-Tetradec-2-enoyl-CoA <=> (S)-3-Hydroxytetradecanoyl-CoA. (S)-3-Hydroxytetradecanoyl-CoA <=> trans-Tetradec-2-enoyl-CoA + H2O (R04740, EC 4.2.1.17). Catalysed by enoyl-CoA hydratase: ECHS1; enoyl-CoA hydratase / 3-hydroxyacyl-CoA dehydrogenase / 3,2-trans-enoyl-CoA isomerase: EHHADH; enoyl-CoA hydratase / long-chain 3-hydroxyacyl-CoA dehydrogenase: HADHA.
Step 7: (S)-3-Hydroxytetradecanoyl-CoA <=> 3-Oxotetradecanoyl-CoA. (S)-3-Hydroxytetradecanoyl-CoA + NAD+ <=> 3-Oxotetradecanoyl-CoA + NADH (R04739, EC 1.1.1.211, 1.1.1.35). Catalysed by 3-hydroxyacyl-CoA dehydrogenase: HADH; enoyl-CoA hydratase / 3-hydroxyacyl-CoA dehydrogenase / 3,2-trans-enoyl-CoA isomerase: EHHADH; enoyl-CoA hydratase / long-chain 3-hydroxyacyl-CoA dehydrogenase: HADHA.
Step 8: 3-Oxotetradecanoyl-CoA <=> Lauroyl-CoA + Acetyl-CoA. Lauroyl-CoA + Acetyl-CoA <=> CoA + 3-Oxotetradecanoyl-CoA (R03858, EC 2.3.1.16). Catalysed by acetyl-CoA acyltransferase 2: ACAA2; acetyl-CoA acyltransferase: HADHB; acetyl-CoA acyltransferase 1: ACAA1.
Step 9: Lauroyl-CoA => 2-trans-Dodecenoyl-CoA. Lauroyl-CoA + FAD <=> 2-trans-Dodecenoyl-CoA + FADH2 (R03857, EC 1.3.3.6, 1.3.8.7, 1.3.8.8). Catalysed by acyl-CoA oxidase: ACOX3, ACOX1; acyl-CoA dehydrogenase: ACADM, 136304207; long-chain-acyl-CoA dehydrogenase: ACADL.
Step 10: 2-trans-Dodecenoyl-CoA <=> (S)-3-Hydroxydodecanoyl-CoA. (S)-3-Hydroxydodecanoyl-CoA <=> 2-trans-Dodecenoyl-CoA + H2O (R04170, EC 4.2.1.17). Catalysed by enoyl-CoA hydratase: ECHS1; enoyl-CoA hydratase / 3-hydroxyacyl-CoA dehydrogenase / 3,2-trans-enoyl-CoA isomerase: EHHADH; enoyl-CoA hydratase / long-chain 3-hydroxyacyl-CoA dehydrogenase: HADHA.
Step 11: (S)-3-Hydroxydodecanoyl-CoA <=> 3-Oxododecanoyl-CoA. (S)-3-Hydroxydodecanoyl-CoA + NAD+ <=> 3-Oxododecanoyl-CoA + NADH + H+ (R04741, EC 1.1.1.211, 1.1.1.35). Catalysed by 3-hydroxyacyl-CoA dehydrogenase: HADH; enoyl-CoA hydratase / 3-hydroxyacyl-CoA dehydrogenase / 3,2-trans-enoyl-CoA isomerase: EHHADH; enoyl-CoA hydratase / long-chain 3-hydroxyacyl-CoA dehydrogenase: HADHA.
Step 12: 3-Oxododecanoyl-CoA <=> Decanoyl-CoA + Acetyl-CoA. Decanoyl-CoA + Acetyl-CoA <=> CoA + 3-Oxododecanoyl-CoA (R04742, EC 2.3.1.16). Catalysed by acetyl-CoA acyltransferase 2: ACAA2; acetyl-CoA acyltransferase: HADHB; acetyl-CoA acyltransferase 1: ACAA1.
Step 13: Decanoyl-CoA => trans-Dec-2-enoyl-CoA. Decanoyl-CoA + FAD <=> trans-Dec-2-enoyl-CoA + FADH2 (R04754, EC 1.3.3.6, 1.3.8.7, 1.3.8.8). Catalysed by acyl-CoA oxidase: ACOX3, ACOX1; acyl-CoA dehydrogenase: ACADM, 136304207; long-chain-acyl-CoA dehydrogenase: ACADL.
Step 14: trans-Dec-2-enoyl-CoA <=> (S)-Hydroxydecanoyl-CoA. (S)-Hydroxydecanoyl-CoA <=> trans-Dec-2-enoyl-CoA + H2O (R04744, EC 4.2.1.17). Catalysed by enoyl-CoA hydratase: ECHS1; enoyl-CoA hydratase / 3-hydroxyacyl-CoA dehydrogenase / 3,2-trans-enoyl-CoA isomerase: EHHADH; enoyl-CoA hydratase / long-chain 3-hydroxyacyl-CoA dehydrogenase: HADHA.
Step 15: (S)-Hydroxydecanoyl-CoA <=> 3-Oxodecanoyl-CoA. (S)-Hydroxydecanoyl-CoA + NAD+ <=> 3-Oxodecanoyl-CoA + NADH + H+ (R04743, EC 1.1.1.211, 1.1.1.35). Catalysed by 3-hydroxyacyl-CoA dehydrogenase: HADH; enoyl-CoA hydratase / 3-hydroxyacyl-CoA dehydrogenase / 3,2-trans-enoyl-CoA isomerase: EHHADH; enoyl-CoA hydratase / long-chain 3-hydroxyacyl-CoA dehydrogenase: HADHA.
Step 16: 3-Oxodecanoyl-CoA <=> Octanoyl-CoA + Acetyl-CoA. Octanoyl-CoA + Acetyl-CoA <=> CoA + 3-Oxodecanoyl-CoA (R03778, EC 2.3.1.16). Catalysed by acetyl-CoA acyltransferase 2: ACAA2; acetyl-CoA acyltransferase: HADHB; acetyl-CoA acyltransferase 1: ACAA1.
Step 17: Octanoyl-CoA => trans-Oct-2-enoyl-CoA. Octanoyl-CoA + FAD <=> trans-Oct-2-enoyl-CoA + FADH2 (R03777, EC 1.3.3.6, 1.3.8.7, 1.3.8.8). Catalysed by acyl-CoA oxidase: ACOX3, ACOX1; acyl-CoA dehydrogenase: ACADM, 136304207; long-chain-acyl-CoA dehydrogenase: ACADL.
Step 18: trans-Oct-2-enoyl-CoA <=> (S)-3-Hydroxyoctanoyl-CoA. (S)-3-Hydroxyoctanoyl-CoA <=> trans-Oct-2-enoyl-CoA + H2O (R04746, EC 4.2.1.17). Catalysed by enoyl-CoA hydratase: ECHS1; enoyl-CoA hydratase / 3-hydroxyacyl-CoA dehydrogenase / 3,2-trans-enoyl-CoA isomerase: EHHADH; enoyl-CoA hydratase / long-chain 3-hydroxyacyl-CoA dehydrogenase: HADHA.
Step 19: (S)-3-Hydroxyoctanoyl-CoA <=> 3-Oxooctanoyl-CoA. (S)-3-Hydroxyoctanoyl-CoA + NAD+ <=> 3-Oxooctanoyl-CoA + NADH + H+ (R04745, EC 1.1.1.211, 1.1.1.35). Catalysed by 3-hydroxyacyl-CoA dehydrogenase: HADH; enoyl-CoA hydratase / 3-hydroxyacyl-CoA dehydrogenase / 3,2-trans-enoyl-CoA isomerase: EHHADH; enoyl-CoA hydratase / long-chain 3-hydroxyacyl-CoA dehydrogenase: HADHA.
Step 20: 3-Oxooctanoyl-CoA <=> Hexanoyl-CoA + Acetyl-CoA. Hexanoyl-CoA + Acetyl-CoA <=> CoA + 3-Oxooctanoyl-CoA (R04747, EC 2.3.1.16). Catalysed by acetyl-CoA acyltransferase 2: ACAA2; acetyl-CoA acyltransferase: HADHB; acetyl-CoA acyltransferase 1: ACAA1.
Step 21: Hexanoyl-CoA => trans-Hex-2-enoyl-CoA. Hexanoyl-CoA + FAD <=> trans-Hex-2-enoyl-CoA + FADH2 (R04751, EC 1.3.3.6, 1.3.8.1, 1.3.8.5, 1.3.8.7, 1.3.8.8). Catalysed by acyl-CoA oxidase: ACOX3, ACOX1; butyryl-CoA dehydrogenase: ACADS (136298965); acyl-CoA dehydrogenase: ACADM, 136304207; long-chain-acyl-CoA dehydrogenase: ACADL; short-chain 2-methylacyl-CoA dehydrogenase: ACADSB (136293781).
Step 22: trans-Hex-2-enoyl-CoA <=> (S)-Hydroxyhexanoyl-CoA. (S)-Hydroxyhexanoyl-CoA <=> trans-Hex-2-enoyl-CoA + H2O (R04749, EC 4.2.1.17). Catalysed by enoyl-CoA hydratase: ECHS1; enoyl-CoA hydratase / 3-hydroxyacyl-CoA dehydrogenase / 3,2-trans-enoyl-CoA isomerase: EHHADH; enoyl-CoA hydratase / long-chain 3-hydroxyacyl-CoA dehydrogenase: HADHA.
Step 23: (S)-Hydroxyhexanoyl-CoA <=> 3-Oxohexanoyl-CoA. (S)-Hydroxyhexanoyl-CoA + NAD+ <=> 3-Oxohexanoyl-CoA + NADH + H+ (R04748, EC 1.1.1.211, 1.1.1.35). Catalysed by 3-hydroxyacyl-CoA dehydrogenase: HADH; enoyl-CoA hydratase / 3-hydroxyacyl-CoA dehydrogenase / 3,2-trans-enoyl-CoA isomerase: EHHADH; enoyl-CoA hydratase / long-chain 3-hydroxyacyl-CoA dehydrogenase: HADHA.
Step 24: 3-Oxohexanoyl-CoA <=> Butanoyl-CoA + Acetyl-CoA. Acetyl-CoA + Butanoyl-CoA <=> CoA + 3-Oxohexanoyl-CoA (R01177, EC 2.3.1.16, 2.3.1.9). Catalysed by acetyl-CoA C-acetyltransferase: ACAT1 (136285092), ACAT2 (136286952); acetyl-CoA acyltransferase 2: ACAA2; acetyl-CoA acyltransferase: HADHB; acetyl-CoA acyltransferase 1: ACAA1.
Step 25: Butanoyl-CoA => Crotonoyl-CoA. Butanoyl-CoA + FAD <=> FADH2 + Crotonoyl-CoA (R01175, EC 1.3.3.6, 1.3.8.1, 1.3.8.7). Catalysed by acyl-CoA oxidase: ACOX3, ACOX1; butyryl-CoA dehydrogenase: ACADS; acyl-CoA dehydrogenase: ACADM, 136304207; short-chain 2-methylacyl-CoA dehydrogenase: ACADSB.
Step 26: Crotonoyl-CoA <=> (S)-3-Hydroxybutanoyl-CoA. (S)-3-Hydroxybutanoyl-CoA <=> Crotonoyl-CoA + H2O (R03026, EC 4.2.1.17). Catalysed by enoyl-CoA hydratase: ECHS1; enoyl-CoA hydratase / 3-hydroxyacyl-CoA dehydrogenase / 3,2-trans-enoyl-CoA isomerase: EHHADH; enoyl-CoA hydratase / long-chain 3-hydroxyacyl-CoA dehydrogenase: HADHA.
Step 27: (S)-3-Hydroxybutanoyl-CoA <=> Acetoacetyl-CoA. (S)-3-Hydroxybutanoyl-CoA + NAD+ <=> Acetoacetyl-CoA + NADH + H+ (R01975, EC 1.1.1.35). Catalysed by 3-hydroxyacyl-CoA dehydrogenase: HADH; enoyl-CoA hydratase / 3-hydroxyacyl-CoA dehydrogenase / 3,2-trans-enoyl-CoA isomerase: EHHADH.
Step 28: Acetoacetyl-CoA <=> Acetyl-CoA. 2 Acetyl-CoA <=> CoA + Acetoacetyl-CoA (R00238, EC 2.3.1.16, 2.3.1.9). Catalysed by acetyl-CoA C-acetyltransferase: ACAT1, ACAT2; acetyl-CoA acyltransferase 2: ACAA2; acetyl-CoA acyltransferase: HADHB; acetyl-CoA acyltransferase 1: ACAA1.

Further reactions
* Hexadecanoic acid <=> Palmitoyl-CoA. ATP + Hexadecanoic acid + CoA <=> AMP + Palmitoyl-CoA + Diphosphate (R01280, EC 6.2.1.3). Catalysed by long-chain-fatty-acid---CoA ligase: ACSL1 (136291138), ACSL5 (136293845), ACSL3 (136294998), ACSL6 (136297575), ACSL4 (136300153); long-chain-fatty-acid---CoA ligase: ACSBG1 (136296630).
* L-Palmitoylcarnitine => Palmitoyl-CoA. Palmitoyl-CoA + L-Carnitine <=> CoA + L-Palmitoylcarnitine (R01923, EC 2.3.1.21). Catalysed by carnitine O-palmitoyltransferase 1, liver isoform: CPT1A (136292303); carnitine O-palmitoyltransferase 2: CPT2 (136294768); carnitine O-palmitoyltransferase 1, muscle isoform: CPT1B (136289116).
* Glutaryl-CoA => Crotonoyl-CoA. Glutaryl-CoA + FAD <=> FADH2 + Crotonoyl-CoA + CO2 (R02487, EC 1.3.8.6). Catalysed by glutaryl-CoA dehydrogenase: GCDH (136305688).
* cis,cis-3,6-Dodecadienoyl-CoA <=> trans,cis-Lauro-2,6-dienoyl-CoA (R04756, EC 5.3.3.8). Catalysed by enoyl-CoA hydratase / 3-hydroxyacyl-CoA dehydrogenase / 3,2-trans-enoyl-CoA isomerase: EHHADH.
* Primary alcohol <=> Aldehyde. Primary alcohol + NAD+ <=> Aldehyde + NADH + H+ (R00623, EC 1.1.1.1). Catalysed by S-(hydroxymethyl)glutathione dehydrogenase / alcohol dehydrogenase: 136291353.
* Aldehyde <=> Fatty acid. Aldehyde + NAD+ + H2O <=> Fatty acid + NADH + H+ (R00631, EC 1.2.1.3). Catalysed by aldehyde dehydrogenase (NAD+): ALDH2 (136298614), 136299824; aldehyde dehydrogenase family 9 member A1: ALDH9A1 (136294406); aldehyde dehydrogenase family 7 member A1: ALDH7A1 (136288360).
* Fatty acid => omega-Hydroxy fatty acid. Fatty acid + Oxygen + [Reduced NADPH---hemoprotein reductase] <=> omega-Hydroxy fatty acid + [Oxidized NADPH---hemoprotein reductase] + H2O (R01348, EC 1.14.14.80). Catalysed by long-chain fatty acid omega-monooxygenase: CYP2U1 (136291307).

Modules complete in this genome
* beta-Oxidation, acyl-CoA synthesis (M00086)
* beta-Oxidation (M00087)
